# Bcl2-associated agonist of cell death (Bad, UniProt Q9JHX1)

Organism: Rattus norvegicus

## Function
Promotes cell death. Successfully competes for the binding to Bcl-X(L), Bcl-2 and Bcl-W, thereby affecting the level of heterodimerization of these proteins with BAX. Can reverse the death repressor activity of Bcl-X(L), but not that of Bcl-2 (By similarity). Appears to act as a link between growth factor receptor signaling and the apoptotic pathways.

## Reactions it takes part in
Bcl2-associated agonist of cell death => Bcl2-associated agonist of cell death + Phosphate; catalysed by Ribosomal protein S6 kinase alpha-1

## Regulation
Akt inhibits (-) Bcl2-associated agonist of cell death
Bcl2-associated agonist of cell death inhibits (-) Bcl-2-like protein 1